A KEGG organism pathway
Organism: Pseudomonas luteola (Prokaryotes > Bacteria > other Gammaproteobacteria > Pseudomonas)
The steps and any description are KEGG's general ones. This genome's genes are matched to them by orthology.

Genes:
  FOB45_11620: 3'-5' exonuclease [K02342; EC 2.7.7.7]
  dnaQ (FOB45_12730): DNA polymerase III subunit epsilon [K02342; EC 2.7.7.7]
  dnaE (FOB45_20030): DNA polymerase III subunit alpha [K02337; EC 2.7.7.7]
  FOB45_12950: DNA polymerase III subunit gamma/tau [K02343; EC 2.7.7.7]
  FOB45_18305: DNA polymerase III subunit delta' [K02341; EC 2.7.7.7]
  FOB45_21465: DNA polymerase III subunit delta [K02340; EC 2.7.7.7]
  FOB45_10240: DNA polymerase III subunit chi [K02339; EC 2.7.7.7]
  dnaN (FOB45_25260): DNA polymerase III subunit beta [K02338; EC 2.7.7.7]
  dnaB (FOB45_22310): replicative DNA helicase [K02314; EC 5.6.2.3]
  FOB45_14335: AAA family ATPase [K02314; EC 5.6.2.3]
  FOB45_27095: DNA primase [K02316; EC 2.7.7.101]
  ssb (FOB45_23080): single-stranded DNA-binding protein [K03111]
  ssb (FOB45_14950): single-stranded DNA-binding protein [K03111]
  rnhA (FOB45_12725): ribonuclease HI [K03469; EC 3.1.26.4]
  rnhB (FOB45_20035): ribonuclease HII [K03470; EC 3.1.26.4]
  polA (FOB45_24225): DNA polymerase I [K02335; EC 2.7.7.7]
  ligA (FOB45_12905): NAD-dependent DNA ligase LigA [K01972; EC 6.5.1.2]

The pathway described above: DNA replication - Pseudomonas luteola
KEGG pathway plul03030
Class: Genetic Information Processing > Replication and repair

A complex network of interacting proteins and enzymes is required for DNA replication. Generally, DNA replication follows a multistep enzymatic pathway. At the DNA replication fork, a DNA helicase (DnaB or MCM complex) precedes the DNA synthetic machinery and unwinds the duplex parental DNA in cooperation with the SSB or RPA. On the leading strand, replication occurs continuously in a 5 to 3 direction, whereas on the lagging strand, DNA replication occurs discontinuously by synthesis and joining of short Okazaki fragments. In prokaryotes, the leading strand replication apparatus consists of a DNA polymerase (pol III core), a sliding clamp (beta), and a clamp loader (gamma delta complex). The DNA primase (DnaG) is needed to form RNA primers. Normally, during replication of the lagging-strand DNA template, an RNA primer is removed either by an RNase H or by the 5 to 3 exonuclease activity of DNA pol I, and the DNA ligase joins the Okazaki fragments. In eukaryotes, three DNA polymerases (alpha, delta, and epsilon) have been identified. DNA primase forms a permanent complex with DNA polymerase alpha. PCNA and RFC function as a clamp and a clamp loader. FEN 1 and RNase H1 remove the RNA from the Okazaki fragments and DNA ligase I joins the DNA.
